Pathway: Xylene degradation - Pseudomonas hygromyciniae
KEGG pathway phyg00622
Organism: Pseudomonas hygromyciniae (Prokaryotes > Bacteria > other Gammaproteobacteria > Pseudomonas)
The steps and any description are KEGG's general ones. This genome's genes are matched to them by orthology.
Only part of this genome's gene assignments is listed here.
Class: Metabolism > Xenobiotics biodegradation and metabolism

Benzoate degradation, benzoate => catechol / methylbenzoate => methylcatechol (module M00551, complete in this genome):
1. Benzoate => (1R,6S)-1,6-Dihydroxycyclohexa-2,4-diene-1-carboxylate. Benzoate + NADH + H+ + Oxygen <=> (1R,6S)-1,6-Dihydroxycyclohexa-2,4-diene-1-carboxylate + NAD+ (R05621, EC 1.14.12.10). Catalysed by benzoate/toluate 1,2-dioxygenase subunit beta: benB (JTY93_12520); benzoate/toluate 1,2-dioxygenase reductase component: JTY93_12525.
2. (1R,6S)-1,6-Dihydroxycyclohexa-2,4-diene-1-carboxylate => Catechol. (1R,6S)-1,6-Dihydroxycyclohexa-2,4-diene-1-carboxylate + NAD+ <=> Catechol + NADH + CO2 + H+ (R00813, EC 1.3.1.25). Catalysed by dihydroxycyclohexadiene carboxylate dehydrogenase: JTY93_12530.
3. New starting compound: Toluate => cis-1,2-Dihydroxy-4-methylcyclohexa-3,5-diene-1-carboxylate. Toluate + Oxygen + NADH + H+ <=> cis-1,2-Dihydroxy-4-methylcyclohexa-3,5-diene-1-carboxylate + NAD+ (R05290, EC 1.14.12.-). Catalysed by benzoate/toluate 1,2-dioxygenase subunit beta: benB; benzoate/toluate 1,2-dioxygenase reductase component: JTY93_12525.
4. cis-1,2-Dihydroxy-4-methylcyclohexa-3,5-diene-1-carboxylate => 4-Methylcatechol. cis-1,2-Dihydroxy-4-methylcyclohexa-3,5-diene-1-carboxylate + NAD+ <=> 4-Methylcatechol + CO2 + NADH + H+ (R05292, EC 1.3.1.67). Catalysed by dihydroxycyclohexadiene carboxylate dehydrogenase: JTY93_12530.
5. New starting compound: o-Toluate => 1,2-Dihydroxy-6-methylcyclohexa-3,5-dienecarboxylate. o-Toluate + Oxygen + NADH + H+ <=> 1,2-Dihydroxy-6-methylcyclohexa-3,5-dienecarboxylate + NAD+ (R05428, EC 1.14.12.-). Catalysed by benzoate/toluate 1,2-dioxygenase subunit beta: benB; benzoate/toluate 1,2-dioxygenase reductase component: JTY93_12525.
6. 1,2-Dihydroxy-6-methylcyclohexa-3,5-dienecarboxylate => 2,3-Dihydroxytoluene. 1,2-Dihydroxy-6-methylcyclohexa-3,5-dienecarboxylate + NAD+ <=> 2,3-Dihydroxytoluene + NADH + CO2 + H+ (R05314, EC 1.3.1.68). Catalysed by dihydroxycyclohexadiene carboxylate dehydrogenase: JTY93_12530.
7. New starting compound: m-Methylbenzoate => 1,6-Dihydroxy-5-methylcyclohexa-2,4-dienecarboxylate. m-Methylbenzoate + NADH + Oxygen + H+ <=> 1,6-Dihydroxy-5-methylcyclohexa-2,4-dienecarboxylate + NAD+ (R05665, EC 1.14.12.-). Catalysed by benzoate/toluate 1,2-dioxygenase subunit beta: benB; benzoate/toluate 1,2-dioxygenase reductase component: JTY93_12525.
8. 1,6-Dihydroxy-5-methylcyclohexa-2,4-dienecarboxylate => 2,3-Dihydroxytoluene. 1,6-Dihydroxy-5-methylcyclohexa-2,4-dienecarboxylate + NAD+ <=> 2,3-Dihydroxytoluene + CO2 + NADH + H+ (R05309, EC 1.3.1.-). Catalysed by dihydroxycyclohexadiene carboxylate dehydrogenase: JTY93_12530.

Further reactions:
* Toluate => cis-1,2-Dihydroxy-4-methylcyclohexa-3,5-diene-1-carboxylate. Toluate + Oxygen + NADPH + H+ <=> cis-1,2-Dihydroxy-4-methylcyclohexa-3,5-diene-1-carboxylate + NADP+ (R05291, EC 1.14.12.-). Catalysed by benzoate/toluate 1,2-dioxygenase subunit beta: benB; benzoate/toluate 1,2-dioxygenase reductase component: JTY93_12525.
* cis-1,2-Dihydroxy-4-methylcyclohexa-3,5-diene-1-carboxylate => 4-Methylcatechol. cis-1,2-Dihydroxy-4-methylcyclohexa-3,5-diene-1-carboxylate + NADP+ <=> 4-Methylcatechol + CO2 + NADPH + H+ (R05293, EC 1.3.1.67). Catalysed by dihydroxycyclohexadiene carboxylate dehydrogenase: JTY93_12530.

Modules complete in this genome:
* Benzoate degradation, benzoate => catechol / methylbenzoate => methylcatechol (M00551)
